Organism: Halopseudomonas yangmingensis. Proteins placed by automatic annotation (unreviewed entries).

Sub-pathway: sn-glycerol 3-phosphate from glycerol
Step 1 of 1: glycerol kinase (EC 2.7.1.30). Genes: glpK (SAMN05216217_10497, A0A1I4QE59)
  glycerol + ATP = sn-glycerol 3-phosphate + ADP + H(+) [RHEA:21644]

Pathway: glycerol degradation via glycerol kinase pathway (polyol metabolism) in Halopseudomonas yangmingensis.
